MapMan bin: Protein modification > phosphorylation > protein serine/threonine phosphatase superfamily > PPP Fe-Zn-dependent phosphatase families > PP2A-class  phosphatase complexes
Species: Eragrostis curvula
Database: MapMan bin assignment (PLAZA 5.0)
Identifier: 18.4.25.1.2
Parent bin: Protein modification > phosphorylation > protein serine/threonine phosphatase superfamily > PPP Fe-Zn-dependent phosphatase families
Child terms with annotated genes: Protein modification > phosphorylation > protein serine/threonine phosphatase superfamily > PPP Fe-Zn-dependent phosphatase families > PP2A-class  phosphatase complexes > scaffold component A (1); Protein modification > phosphorylation > protein serine/threonine phosphatase superfamily > PPP Fe-Zn-dependent phosphatase families > PP2A-class  phosphatase complexes > regulatory component B (4); Protein modification > phosphorylation > protein serine/threonine phosphatase superfamily > PPP Fe-Zn-dependent phosphatase families > PP2A-class  phosphatase complexes > regulatory component B1 (14); Protein modification > phosphorylation > protein serine/threonine phosphatase superfamily > PPP Fe-Zn-dependent phosphatase families > PP2A-class  phosphatase complexes > regulatory component B2 (5); Protein modification > phosphorylation > protein serine/threonine phosphatase superfamily > PPP Fe-Zn-dependent phosphatase families > PP2A-class  phosphatase complexes > catalytic component C (3)

Protein modification > phosphorylation > protein serine/threonine phosphatase superfamily > PPP Fe-Zn-dependent phosphatase families > PP2A-class  phosphatase complexes > scaffold component A (1):
EJB05_44534

Protein modification > phosphorylation > protein serine/threonine phosphatase superfamily > PPP Fe-Zn-dependent phosphatase families > PP2A-class  phosphatase complexes > regulatory component B (4):
EJB05_16266, EJB05_16270, EJB05_20769, EJB05_41288

Protein modification > phosphorylation > protein serine/threonine phosphatase superfamily > PPP Fe-Zn-dependent phosphatase families > PP2A-class  phosphatase complexes > regulatory component B1 (14):
EJB05_03520, EJB05_03538, EJB05_05188, EJB05_10039, EJB05_10047, EJB05_13037, EJB05_13112, EJB05_17389, EJB05_31166, EJB05_33241, EJB05_38999, EJB05_43736, EJB05_55870, EJB05_57315

Protein modification > phosphorylation > protein serine/threonine phosphatase superfamily > PPP Fe-Zn-dependent phosphatase families > PP2A-class  phosphatase complexes > regulatory component B2 (5):
EJB05_22001, EJB05_24640, EJB05_24647, EJB05_33868, EJB05_52278

Protein modification > phosphorylation > protein serine/threonine phosphatase superfamily > PPP Fe-Zn-dependent phosphatase families > PP2A-class  phosphatase complexes > catalytic component C (3):
EJB05_03951, EJB05_07897, EJB05_22674
